Organism: Actinocatenispora comari. Proteins placed by automatic annotation (unreviewed entries).

Sub-pathway: L-valine from pyruvate
Step 1 of 4: acetolactate synthase (EC 2.2.1.6). Genes: ilvB_1 (NUM_36330, A0A8J4ABL6), ilvH (NUM_36340, A0A8J4ACW3)
  2 pyruvate + H(+) = (2S)-2-acetolactate + CO2 [RHEA:25249]
Step 2 of 4: ketol-acid reductoisomerase (NADP(+)) (EC 1.1.1.86); ketol-acid reductoisomerase [NAD(P)(+)] (EC 1.1.1.383). Genes: ilvC (NUM_36350, A0A8J4ABQ5)
  (2R)-2,3-dihydroxy-3-methylbutanoate + NADP(+) = (2S)-2-acetolactate + NADPH + H(+) [RHEA:22068]
  (2R,3R)-2,3-dihydroxy-3-methylpentanoate + NADP(+) = (S)-2-ethyl-2-hydroxy-3-oxobutanoate + NADPH + H(+) [RHEA:13493]
Step 3 of 4: dihydroxy-acid dehydratase (EC 4.2.1.9). Genes: ilvD (NUM_36310, A0A8J4AES8)
  (2R)-2,3-dihydroxy-3-methylbutanoate = 3-methyl-2-oxobutanoate + H2O [RHEA:24809]
  (2R,3R)-2,3-dihydroxy-3-methylpentanoate = (S)-3-methyl-2-oxopentanoate + H2O [RHEA:27694]
Step 4 of 4: branched-chain-amino-acid transaminase (EC 2.6.1.42). Genes: ilvE (NUM_65350, A0A8J4EP45)
  L-leucine + 2-oxoglutarate = 4-methyl-2-oxopentanoate + L-glutamate [RHEA:18321]
  L-valine + 2-oxoglutarate = 3-methyl-2-oxobutanoate + L-glutamate [RHEA:24813]
  L-isoleucine + 2-oxoglutarate = (S)-3-methyl-2-oxopentanoate + L-glutamate [RHEA:24801]

Pathway: L-valine biosynthesis (amino-acid biosynthesis) in Actinocatenispora comari.
